# Butanoate metabolism - Bacillus mojavensis
KEGG pathway bmoj00650
Organism: Bacillus mojavensis (Prokaryotes > Bacteria > Bacilli > Bacillus)
Genes are placed on KEGG's reference pathway by orthology. The organism may not use every step.
Class: Metabolism > Carbohydrate metabolism

[GABA (gamma-Aminobutyrate) shunt (module M00027, partly present)]
Step 1: L-Glutamate => 4-Aminobutanoate. Reaction R00261. No gene is listed for this step.
Step 2: 4-Aminobutanoate <=> Succinate semialdehyde. 4-Aminobutanoate + 2-Oxoglutarate <=> Succinate semialdehyde + L-Glutamate (R01648, EC 2.6.1.19). Catalysed by 4-aminobutyrate aminotransferase / (S)-3-amino-2-methylpropionate transaminase / 5-aminovalerate transaminase: gabT (HC660_04320).
Step 3: Succinate semialdehyde => Succinate. Succinate semialdehyde + NAD+ + H2O <=> Succinate + NADH + H+ (R00713, EC 1.2.1.16). Catalysed by succinate-semialdehyde dehydrogenase / glutarate-semialdehyde dehydrogenase: gabD (HC660_04330). Alternatively: Succinate semialdehyde + NADP+ + H2O <=> Succinate + NADPH + H+ (R00714, EC 1.2.1.16, 1.2.1.79). Catalysed by succinate-semialdehyde dehydrogenase / glutarate-semialdehyde dehydrogenase: gabD.

[Ketone body biosynthesis, acetyl-CoA => acetoacetate/3-hydroxybutyrate/acetone (module M00088, partly present)]
Step 1: Acetyl-CoA <=> Acetoacetyl-CoA. 2 Acetyl-CoA <=> CoA + Acetoacetyl-CoA (R00238, EC 2.3.1.9). Catalysed by acetyl-CoA C-acetyltransferase: yhfS (HC660_10910), mmgA (HC660_22970).
Step 2: Acetoacetyl-CoA + Acetyl-CoA => (S)-3-Hydroxy-3-methylglutaryl-CoA. Reaction R01978. No gene is listed for this step.
Step 3: (S)-3-Hydroxy-3-methylglutaryl-CoA => Acetoacetate + Acetyl-CoA. (S)-3-Hydroxy-3-methylglutaryl-CoA <=> Acetyl-CoA + Acetoacetate (R01360, EC 4.1.3.4). Catalysed by hydroxymethylglutaryl-CoA lyase: ldeG (HC660_18780).
Step 4: Acetoacetate <=> (R)-3-Hydroxybutanoate. (R)-3-Hydroxybutanoate + NAD+ <=> Acetoacetate + NADH + H+ (R01361, EC 1.1.1.30). Catalysed by 3-hydroxybutyrate dehydrogenase: yxjF (HC660_38100).
Step 5: From the product of step 3: Acetoacetate => Acetone. Reaction R01366. No gene is listed for this step.

[Further reactions]
- Acetoacetate <=> Acetoacetyl-CoA. Succinyl-CoA + Acetoacetate <=> Succinate + Acetoacetyl-CoA (R00410, EC 2.8.3.5). Catalysed by 3-oxoacid CoA-transferase subunit A: scoA (HC660_38120); 3-oxoacid CoA-transferase subunit B: scoB (HC660_38110).
- Acetoacetyl-CoA <=> Acetoacetate. Acetoacetyl-CoA + Acetate <=> Acetoacetate + Acetyl-CoA (R01359, EC 2.8.3.8). Catalysed by acetate CoA/acetoacetate CoA-transferase alpha subunit: yodS (HC660_20390); acetate CoA/acetoacetate CoA-transferase beta subunit: yodR (HC660_20380).
- Succinate <=> Fumarate. Quinone + Succinate <=> Hydroquinone + Fumarate (R02164, EC 1.3.5.1). Catalysed by succinate dehydrogenase flavoprotein subunit: sdhA (HC660_27220); succinate dehydrogenase iron-sulfur subunit: sdhB (HC660_27210); succinate dehydrogenase cytochrome b subunit: sdhC (HC660_27230).
- (R)-Malate <=> Pyruvate. (R)-Malate + NAD+ <=> Pyruvate + CO2 + NADH + H+ (R00215, EC 1.1.1.83). Catalysed by tartrate dehydrogenase/decarboxylase / D-malate dehydrogenase: ycsA (HC660_04430).
- Pyruvate => (S)-2-Acetolactate. (S)-2-Acetolactate + CO2 <=> 2 Pyruvate (R00226, EC 2.2.1.6). Catalysed by acetolactate synthase I/II/III large subunit: ilvB (HC660_26330), alsS (HC660_34940); acetolactate synthase I/III small subunit: ilvH (HC660_26320).
- (S)-2-Acetolactate => (R)-Acetoin. (S)-2-Acetolactate <=> (R)-Acetoin + CO2 (R02948, EC 4.1.1.5). Catalysed by acetolactate decarboxylase: alsD (HC660_34930).
- (R)-Acetoin <=> (R,R)-Butane-2,3-diol. (R,R)-Butane-2,3-diol + NAD+ <=> (R)-Acetoin + NADH + H+ (R02946, EC 1.1.1.4). Catalysed by (R,R)-butanediol dehydrogenase / meso-butanediol dehydrogenase / diacetyl reductase: bdhA (HC660_06580); meso-butanediol dehydrogenase / (S,S)-butanediol dehydrogenase / diacetyl reductase: fabG (HC660_19250).
- Diacetyl => (R)-Acetoin. (R)-Acetoin + NAD+ <=> Diacetyl + NADH + H+ (R02855, EC 1.1.1.303). Catalysed by (R,R)-butanediol dehydrogenase / meso-butanediol dehydrogenase / diacetyl reductase: bdhA; meso-butanediol dehydrogenase / (S,S)-butanediol dehydrogenase / diacetyl reductase: fabG.
- Diacetyl => (S)-Acetoin. Diacetyl + NADH + H+ <=> (S)-Acetoin + NAD+ (R09078, EC 1.1.1.304). Catalysed by meso-butanediol dehydrogenase / (S,S)-butanediol dehydrogenase / diacetyl reductase: fabG; meso-butanediol dehydrogenase / (S,S)-butanediol dehydrogenase / diacetyl reductase: yxbG (HC660_39030).
- (S)-Acetoin <=> (S,S)-Butane-2,3-diol. (S,S)-Butane-2,3-diol + NAD+ <=> (S)-Acetoin + NADH + H+ (R03707, EC 1.1.1.76). Catalysed by meso-butanediol dehydrogenase / (S,S)-butanediol dehydrogenase / diacetyl reductase: fabG; meso-butanediol dehydrogenase / (S,S)-butanediol dehydrogenase / diacetyl reductase: yxbG.
- Butanoyl-CoA <=> Butanoylphosphate. Butanoyl-CoA + Orthophosphate <=> CoA + Butanoylphosphate (R01174, EC 2.3.1.19). Catalysed by phosphate butyryltransferase: ptb (HC660_22890).
- Butanoyl-CoA <=> Butanoic acid. Butanoyl-CoA + Acetate <=> Butanoic acid + Acetyl-CoA (R01179, EC 2.8.3.8). Catalysed by acetate CoA/acetoacetate CoA-transferase alpha subunit: yodS; acetate CoA/acetoacetate CoA-transferase beta subunit: yodR.
- Butanoic acid <=> Butanoylphosphate. ATP + Butanoic acid <=> ADP + Butanoylphosphate (R01688, EC 2.7.2.7). Catalysed by butyrate kinase: buk (HC660_22870).
- (S)-3-Hydroxybutanoyl-CoA <=> Acetoacetyl-CoA. (S)-3-Hydroxybutanoyl-CoA + NAD+ <=> Acetoacetyl-CoA + NADH + H+ (R01975, EC 1.1.1.35). Catalysed by 3-hydroxyacyl-CoA dehydrogenase: fadN (HC660_31660).
- (S)-3-Hydroxybutanoyl-CoA <=> Acetoacetyl-CoA. (S)-3-Hydroxybutanoyl-CoA + NADP+ <=> Acetoacetyl-CoA + NADPH + H+ (R01976, EC 1.1.1.157). Catalysed by 3-hydroxybutyryl-CoA dehydrogenase: mmgB (HC660_22960).
- meso-2,3-Butanediol <=> (S)-Acetoin. meso-2,3-Butanediol + NAD+ <=> (S)-Acetoin + NADH + H+ (R10504, EC 1.1.1.-). Catalysed by (R,R)-butanediol dehydrogenase / meso-butanediol dehydrogenase / diacetyl reductase: bdhA.
- meso-2,3-Butanediol <=> (R)-Acetoin. meso-2,3-Butanediol + NAD+ <=> (R)-Acetoin + NADH + H+ (R10505, EC 1.1.1.-). Catalysed by meso-butanediol dehydrogenase / (S,S)-butanediol dehydrogenase / diacetyl reductase: fabG; meso-butanediol dehydrogenase / (S,S)-butanediol dehydrogenase / diacetyl reductase: yxbG.
